Calvin cycle in Nostoc sphaeroides CCNUC1

Class: Carbohydrate biosynthesis. Proteins placed by automatic annotation (unreviewed entries).

Member: fructose-bisphosphatase (EC 3.1.3.11); sedoheptulose-bisphosphatase (EC 3.1.3.37). Genes: GXM_03110 (A0A5P8VYW1)
  beta-D-fructose 1,6-bisphosphate + H2O = beta-D-fructose 6-phosphate + phosphate [RHEA:11064]
  D-sedoheptulose 1,7-bisphosphate + H2O = D-sedoheptulose 7-phosphate + phosphate [RHEA:17461]
